Pathway: Fructose and mannose metabolism - Humidisolicoccus flavus
KEGG pathway hfa00051
Organism: Humidisolicoccus flavus (Prokaryotes > Bacteria > Actinomycetota > Humidisolicoccus)
The steps and any description are KEGG's general ones. This genome's genes are matched to them by orthology.
Class: Metabolism > Carbohydrate metabolism

## GDP-Man biosynthesis, Fru-6P => GDP-Man (module M01000, complete in this genome)
1. D-Fructose 6-phosphate <=> D-Mannose 6-phosphate. D-Mannose 6-phosphate <=> D-Fructose 6-phosphate (R00772, EC 5.3.1.8). Catalysed by mannose-6-phosphate isomerase: manA (U2H20_00645).
2. D-Mannose 6-phosphate <=> D-Mannose 1-phosphate (R01818, EC 5.4.2.8). Catalysed by phosphomannomutase: U2H20_11080, U2H20_11310.
3. D-Mannose 1-phosphate => GDP-mannose. GTP + D-Mannose 1-phosphate <=> Diphosphate + GDP-mannose (R00885, EC 2.7.7.13). Catalysed by mannose-1-phosphate guanylyltransferase: U2H20_10965.

## Further reactions
  D-Fructose => D-Fructose 6-phosphate. ATP + D-Fructose <=> ADP + D-Fructose 6-phosphate (R00760, EC 2.7.1.4). Catalysed by fructokinase: U2H20_11740.
  D-Fructose 6-phosphate => D-Fructose 1,6-bisphosphate. ATP + D-Fructose 6-phosphate <=> ADP + D-Fructose 1,6-bisphosphate (R00756, EC 2.7.1.11). Catalysed by ATP-dependent phosphofructokinase / diphosphate-dependent phosphofructokinase: U2H20_00735.
  D-Fructose 1,6-bisphosphate => D-Fructose 6-phosphate. D-Fructose 1,6-bisphosphate + H2O <=> D-Fructose 6-phosphate + Orthophosphate (R00762, EC 3.1.3.11). Catalysed by fructose-1,6-bisphosphatase II: glpX (U2H20_05475).
  D-Fructose 6-phosphate <=> D-Fructose 1,6-bisphosphate. Diphosphate + D-Fructose 6-phosphate <=> Orthophosphate + D-Fructose 1,6-bisphosphate (R00764, EC 2.7.1.90). Catalysed by ATP-dependent phosphofructokinase / diphosphate-dependent phosphofructokinase: U2H20_00735.
  D-Fructose 1,6-bisphosphate <=> D-Glyceraldehyde 3-phosphate. D-Fructose 1,6-bisphosphate <=> Glycerone phosphate + D-Glyceraldehyde 3-phosphate (R01068, EC 4.1.2.13). Catalysed by fructose-bisphosphate aldolase, class II: fbaA (U2H20_05535), U2H20_10345.
  D-Glyceraldehyde 3-phosphate <=> Glycerone phosphate (R01015, EC 5.3.1.1). Catalysed by triosephosphate isomerase (TIM): tpiA (U2H20_02725), U2H20_05500.
  D-Fructose 1-phosphate <=> Glycerone phosphate + D-Glyceraldehyde (R02568, EC 4.1.2.13). Catalysed by fructose-bisphosphate aldolase, class II: fbaA, U2H20_10345.
  D-Fructose 1-phosphate => D-Fructose 1,6-bisphosphate. ATP + D-Fructose 1-phosphate <=> ADP + D-Fructose 1,6-bisphosphate (R13203, EC 2.7.1.56). Catalysed by 1-phosphofructokinase: U2H20_06515.
  D-Fructose => D-Fructose 1-phosphate. Protein N(pi)-phospho-L-histidine + D-Fructose <=> Protein histidine + D-Fructose 1-phosphate (R03232, EC 2.7.1.202). Catalysed by fructose PTS system EIIBC or EIIC component: U2H20_06520.
  D-Mannose => D-Mannose 6-phosphate. Protein N(pi)-phospho-L-histidine + D-Mannose <=> Protein histidine + D-Mannose 6-phosphate (R02630, EC 2.7.1.191). Catalysed by mannose PTS system EIIA component: U2H20_09580; mannose PTS system EIIC component: U2H20_09590; mannose PTS system EIID component: U2H20_09595.
  D-Sorbitol <=> D-Fructose. D-Sorbitol + NAD+ <=> D-Fructose + NADH + H+ (R00875, EC 1.1.1.14). Catalysed by L-iditol 2-dehydrogenase: U2H20_09605.
  D-Sorbitol => Sorbitol 6-phosphate. Protein N(pi)-phospho-L-histidine + D-Sorbitol <=> Protein histidine + Sorbitol 6-phosphate (R05820, EC 2.7.1.198). Catalysed by glucitol/sorbitol PTS system EIIA component: U2H20_06275; glucitol/sorbitol PTS system EIIB component: U2H20_06280; glucitol/sorbitol PTS system EIIC component: U2H20_06285.
  D-Allose 6-phosphate <=> D-Allulose 6-phosphate (R09030, EC 5.3.1.6). Catalysed by ribose 5-phosphate isomerase B: U2H20_01335, U2H20_05505.
  D-Mannitol 1-phosphate <=> D-Fructose 6-phosphate. D-Mannitol 1-phosphate + NAD+ <=> D-Fructose 6-phosphate + NADH + H+ (R00758, EC 1.1.1.17). Catalysed by mannitol-1-phosphate 5-dehydrogenase: U2H20_07025.
  Mannitol => D-Mannitol 1-phosphate. Protein N(pi)-phospho-L-histidine + Mannitol <=> Protein histidine + D-Mannitol 1-phosphate (R02704, EC 2.7.1.197). Catalysed by mannitol PTS system EIIA component: U2H20_07030; mannitol PTS system EIICBA or EIICB component: U2H20_07035.

## Modules complete in this genome
  GDP-Man biosynthesis, Fru-6P => GDP-Man (M01000)
